Organism: Actinocatenispora sera NBRC 101916, genome GCF_018324685.1 (Actinomycetota); 11 of 12 orthologous groups of one pathway present.

- ArgA, N-acetylglutamate synthase (COG1246; EC 2.3.1.1): Asera_RS03070 (WP_030446978.1, 325 aa), Asera_RS25625 (WP_084131574.1, 177 aa), Asera_RS30630 (WP_035297236.1, 139 aa)
  L-glutamate + acetyl-CoA = N-acetyl-L-glutamate + CoA + H(+)
- ArgJ, Glutamate N-acetyltransferase (ornithine transacetylase) (COG1364; EC 2.3.1.1;EC 2.3.1.35): Asera_RS21830 (WP_030446093.1, 383 aa)
  L-glutamate + acetyl-CoA = N-acetyl-L-glutamate + CoA + H(+); N(2)-acetyl-L-ornithine + L-glutamate = N-acetyl-L-glutamate + L-ornithine
- ArgB, N-acetylglutamate kinase (COG0548; EC 2.7.2.8): Asera_RS21835 (WP_030446092.1, 292 aa)
  N-acetyl-L-glutamate + ATP = N-acetyl-L-glutamyl 5-phosphate + ADP
- ArgC, N-acetyl-gamma-glutamylphosphate reductase (COG0002; EC 1.2.1.38): Asera_RS21825 (WP_030446094.1, 337 aa)
  N-acetyl-L-glutamate 5-semialdehyde + phosphate + NADP(+) = N-acetyl-L-glutamyl 5-phosphate + NADPH + H(+)
- ArgD, Acetylornithine aminotransferase (COG0160; EC 2.6.1.11): Asera_RS24055 (WP_030447476.1, 417 aa), Asera_RS27485 (WP_084130858.1, 417 aa)
  N(2)-acetyl-L-ornithine + 2-oxoglutarate = N-acetyl-L-glutamate 5-semialdehyde + L-glutamate
- ArgD, Acetylornithine aminotransferase (COG4992; EC 2.6.1.11;EC 2.6.1.17): Asera_RS21840 (WP_280529741.1, 423 aa)
  N(2)-acetyl-L-ornithine + 2-oxoglutarate = N-acetyl-L-glutamate 5-semialdehyde + L-glutamate; N-succinyl-(2S,6S)-2,6-diaminopimelate + 2-oxoglutarate = (S)-2-succinylamino-6-oxoheptanedioate + L-glutamate
- ArgE, Acetylornithine deacetylase (COG0624; EC 3.5.1.16): Asera_RS11635 (WP_030449124.1, 356 aa), Asera_RS14780 (WP_030448476.1, 362 aa), Asera_RS20410 (WP_244843962.1, 370 aa), Asera_RS21470 (WP_084131477.1, 459 aa), Asera_RS27540 (WP_035295104.1, 453 aa), Asera_RS32640 (WP_035295613.1, 415 aa)
  N(2)-acetyl-L-ornithine + H2O = L-ornithine + acetate
- CarA, Carbamoylphosphate synthase small subunit (COG0505; EC 6.3.5.5): Asera_RS23285 (WP_030447324.1, 387 aa)
  hydrogencarbonate + L-glutamine + 2 ATP + H2O = carbamoyl phosphate + L-glutamate + 2 ADP + phosphate + 2 H(+)
- CarB, Carbamoylphosphate synthase large subunit (COG0458; EC 6.3.5.5): Asera_RS23280 (WP_030447323.1, 1117 aa)
  hydrogencarbonate + L-glutamine + 2 ATP + H2O = carbamoyl phosphate + L-glutamate + 2 ADP + phosphate + 2 H(+)
- ArgG, Argininosuccinate synthase (COG0137; EC 6.3.4.5): Asera_RS17060 (WP_030449792.1, 483 aa)
  L-citrulline + L-aspartate + ATP = 2-(N(omega)-L-arginino)succinate + AMP + diphosphate + H(+)
- ArgH, Argininosuccinate lyase (COG0165; EC 4.3.2.1): Asera_RS21855 (WP_030446088.1, 480 aa)
  2-(N(omega)-L-arginino)succinate = fumarate + L-arginine
Not found in this genome: ArgF (COG0078)

Pathway or system: Arginine biosynthesis.
